L-lysine biosynthesis via DAP pathway in Amphritea balenae

Class: Amino-acid biosynthesis. Proteins placed by automatic annotation (unreviewed entries).

Sub-pathway: (S)-tetrahydrodipicolinate from L-aspartate
Step 1 of 4: aspartate kinase (EC 2.7.2.4). Genes: EHS89_13770 (A0A3P1SNA8)
  L-aspartate + ATP = 4-phospho-L-aspartate + ADP [RHEA:23776]
Step 2 of 4: aspartate-semialdehyde dehydrogenase (EC 1.2.1.11). Genes: asd (EHS89_16360, A0A3P1SLC5)
  L-aspartate 4-semialdehyde + phosphate + NADP(+) = 4-phospho-L-aspartate + NADPH + H(+) [RHEA:24284]
Step 3 of 4: 4-hydroxy-tetrahydrodipicolinate synthase (EC 4.3.3.7). Genes: dapA (EHS89_05905, A0A3P1SU74)
  L-aspartate 4-semialdehyde + pyruvate = (2S,4S)-4-hydroxy-2,3,4,5-tetrahydrodipicolinate + H2O + H(+) [RHEA:34171]
Step 4 of 4: 4-hydroxy-tetrahydrodipicolinate reductase (EC 1.17.1.8). Genes: dapB (EHS89_12900, A0A3P1SN53)
  (S)-2,3,4,5-tetrahydrodipicolinate + NAD(+) + H2O = (2S,4S)-4-hydroxy-2,3,4,5-tetrahydrodipicolinate + NADH + H(+) [RHEA:35323]
  (S)-2,3,4,5-tetrahydrodipicolinate + NADP(+) + H2O = (2S,4S)-4-hydroxy-2,3,4,5-tetrahydrodipicolinate + NADPH + H(+) [RHEA:35331]

Sub-pathway: LL-2,6-diaminopimelate from (S)-tetrahydrodipicolinate (succinylase route)
Step 1 of 3: 2,3,4,5-tetrahydropyridine-2,6-dicarboxylate N-succinyltransferase (EC 2.3.1.117). Genes: dapD (EHS89_09330, A0A3P1SU51)
  (S)-2,3,4,5-tetrahydrodipicolinate + succinyl-CoA + H2O = (S)-2-succinylamino-6-oxoheptanedioate + CoA [RHEA:17325]
Step 3 of 3: succinyl-diaminopimelate desuccinylase (EC 3.5.1.18). Genes: dapE (EHS89_09325, A0A3P1SR33)
  N-succinyl-(2S,6S)-2,6-diaminopimelate + H2O = (2S,6S)-2,6-diaminopimelate + succinate [RHEA:22608]

Sub-pathway: DL-2,6-diaminopimelate from LL-2,6-diaminopimelate
Step 1 of 1: diaminopimelate epimerase (EC 5.1.1.7). Genes: dapF (EHS89_18305, A0A3P1SIQ9)
  (2S,6S)-2,6-diaminopimelate = meso-2,6-diaminopimelate [RHEA:15393]

Sub-pathway: L-lysine from DL-2,6-diaminopimelate
Step 1 of 1: diaminopimelate decarboxylase (EC 4.1.1.20). Genes: lysA (EHS89_18300, A0A3P1SLK1)
  meso-2,6-diaminopimelate + H(+) = L-lysine + CO2 [RHEA:15101]
